A KEGG organism pathway
Organism: Eucalyptus grandis (rose gum) (Eukaryotes > Plants > Eudicots > Myrtle family)
Derived from the reference map by orthology, which does not show that the pathway is active here.

Reaction sequence 1 (genes listed for only part of it)
Step 1: Geranylgeranyl diphosphate => Prephytoene diphosphate. 2 Geranylgeranyl diphosphate <=> Diphosphate + Prephytoene diphosphate (R02065, EC 2.5.1.32). Catalysed by 15-cis-phytoene synthase: 104435673, 104442309, 104449767, 104449768.
Step 2: Prephytoene diphosphate => 15-cis-Phytoene. Prephytoene diphosphate <=> Diphosphate + 15-cis-Phytoene (R04218, EC 2.5.1.32). Catalysed by 15-cis-phytoene synthase: 104435673, 104442309, 104449767, 104449768.
Step 3: 15-cis-Phytoene => 15,9'-dicis-Phytofluene. 15-cis-Phytoene + Plastoquinone <=> 15,9'-dicis-Phytofluene + Plastoquinol (R09653, EC 1.3.5.5). Catalysed by 15-cis-phytoene desaturase: 104414241.
Step 4: 15,9'-dicis-Phytofluene => 9,15,9'-tricis-zeta-Carotene. 15,9'-dicis-Phytofluene + Plastoquinone <=> 9,15,9'-tricis-zeta-Carotene + Plastoquinol (R09654, EC 1.3.5.5). Catalysed by 15-cis-phytoene desaturase: 104414241.
Step 5: 9,15,9'-tricis-zeta-Carotene <=> 9,9'-dicis-zeta-Carotene (R09655, EC 5.2.1.12). Catalysed by zeta-carotene isomerase: 104438291.
Step 6: 9,9'-dicis-zeta-Carotene => 7,9,9'-tricis-Neurosporene. 9,9'-dicis-zeta-Carotene + Quinone <=> 7,9,9'-tricis-Neurosporene + Hydroquinone (R09656, EC 1.3.5.6). Catalysed by zeta-carotene desaturase: 104430315.
Step 7: 7,9,9'-tricis-Neurosporene => 7,9,7',9'-tetracis-Lycopene. 7,9,9'-tricis-Neurosporene + Quinone <=> 7,9,7',9'-tetracis-Lycopene + Hydroquinone (R09658, EC 1.3.5.6). Catalysed by zeta-carotene desaturase: 104430315.
Step 8: 7,9,7',9'-tetracis-Lycopene <=> Lycopene (R07512, EC 5.2.1.13). Catalysed by prolycopene isomerase: 104446658.
Step 9: From the product of step 2: 15-cis-Phytoene => all-trans-Phytofluene. Reaction R09692. No gene is listed for this step.
Step 10: all-trans-Phytofluene => all-trans-zeta-Carotene. all-trans-Phytofluene + Acceptor <=> all-trans-zeta-Carotene + Reduced acceptor (R04787, EC 1.3.5.5). Catalysed by 15-cis-phytoene desaturase: 104414241.
Step 11: all-trans-zeta-Carotene => all-trans-Neurosporene. all-trans-zeta-Carotene + Reduced acceptor + Oxygen <=> all-trans-Neurosporene + 2 H2O + Acceptor (R04798, EC 1.3.5.6). Catalysed by zeta-carotene desaturase: 104430315.
Step 12: all-trans-Neurosporene => Lycopene. all-trans-Neurosporene + Reduced acceptor + Oxygen <=> Lycopene + Acceptor + 2 H2O (R04800, EC 1.3.5.6). Catalysed by zeta-carotene desaturase: 104430315.

Reaction sequence 2
Step 1: 9'-cis-Neoxanthin => Xanthoxin. 9'-cis-Neoxanthin + Oxygen <=> Xanthoxin + C25-Allenic-apo-aldehyde (R06952, EC 1.13.11.51). Catalysed by 9-cis-epoxycarotenoid dioxygenase: 104417139, 104442316, 104442535, 104444180, 104448637, 104450035.
Step 2: New starting compound: 9-cis-Violaxanthin => Xanthoxin. 9-cis-Violaxanthin + Oxygen <=> Xanthoxin + C25-Epoxy-apo-aldehyde (R06953, EC 1.13.11.51). Catalysed by 9-cis-epoxycarotenoid dioxygenase: 104417139, 104442316, 104442535, 104444180, 104448637, 104450035.
Step 3: Xanthoxin => Abscisic aldehyde. Xanthoxin + NAD+ <=> Abscisic aldehyde + NADH + H+ (R06954, EC 1.1.1.288). Catalysed by xanthoxin dehydrogenase: 104454559.
Step 4: Abscisic aldehyde => Abscisate. Abscisic aldehyde + H2O + Oxygen <=> Abscisate + Hydrogen peroxide (R06957, EC 1.2.3.14). Catalysed by abscisic-aldehyde oxidase: 104421388.

Reaction sequence 3
Step 1: Violaxanthin => Antheraxanthin. Violaxanthin + Ascorbate <=> Antheraxanthin + Dehydroascorbate + H2O (R07178, EC 1.23.5.1). Catalysed by violaxanthin de-epoxidase: 104432572.
Step 2: Antheraxanthin => Zeaxanthin. Antheraxanthin + Ascorbate <=> Zeaxanthin + Dehydroascorbate + H2O (R07179, EC 1.23.5.1). Catalysed by violaxanthin de-epoxidase: 104432572.
Step 3: Zeaxanthin => Antheraxanthin. Zeaxanthin + 2 Reduced ferredoxin + 2 H+ + Oxygen <=> Antheraxanthin + 2 Oxidized ferredoxin + H2O (R06946, EC 1.14.15.21). Catalysed by zeaxanthin epoxidase: 104418568, 104418569.
Step 4: Antheraxanthin => Violaxanthin. Antheraxanthin + 2 Reduced ferredoxin + 2 H+ + Oxygen <=> Violaxanthin + 2 Oxidized ferredoxin + H2O (R06947, EC 1.14.15.21). Catalysed by zeaxanthin epoxidase: 104418568, 104418569.

Reaction sequence 4
Step 1: Lycopene <=> gamma-Carotene (R05341, EC 5.5.1.19). Catalysed by lycopene beta-cyclase: 104444307.
Step 2: gamma-Carotene <=> beta-Carotene (R03824, EC 5.5.1.19). Catalysed by lycopene beta-cyclase: 104444307.
Step 3: beta-Carotene => beta-Cryptoxanthin. beta-Carotene + 2 Reduced ferredoxin + H+ + Oxygen <=> beta-Cryptoxanthin + 2 Oxidized ferredoxin + H2O (R07558, EC 1.14.15.24, 1.14.-.-). Catalysed by beta-carotene 3-hydroxylase: 104426981, 104441723; beta-ring hydroxylase: 104456925.
Step 4: beta-Cryptoxanthin => Zeaxanthin. beta-Cryptoxanthin + 2 Reduced ferredoxin + H+ + Oxygen <=> Zeaxanthin + 2 Oxidized ferredoxin + H2O (R07559, EC 1.14.15.24, 1.14.-.-). Catalysed by beta-carotene 3-hydroxylase: 104426981, 104441723; beta-ring hydroxylase: 104456925.

Reaction sequence 5 (genes listed for only part of it)
Step 1: Lycopene <=> delta-Carotene (R06963, EC 5.5.1.18). Catalysed by lycopene epsilon-cyclase: 104438073.
Step 2: delta-Carotene <=> alpha-Carotene (R06962, EC 5.5.1.19). Catalysed by lycopene beta-cyclase: 104444307.
Step 3: alpha-Carotene => Zeinoxanthin. alpha-Carotene + 2 Reduced ferredoxin + H+ + Oxygen <=> Zeinoxanthin + 2 Oxidized ferredoxin + H2O (R07530, EC 1.14.15.24, 1.14.-.-). Catalysed by beta-carotene 3-hydroxylase: 104426981, 104441723; beta-ring hydroxylase: 104456925.
Step 4: Zeinoxanthin => Lutein. Reaction R07531. No gene is listed for this step.

Further reactions
* Canthaxanthin => Phoenicoxanthin. Canthaxanthin + 2 Reduced ferredoxin + H+ + Oxygen <=> Phoenicoxanthin + 2 Oxidized ferredoxin + H2O (R07568, EC 1.14.15.24). Catalysed by beta-carotene 3-hydroxylase: 104426981, 104441723.
* Phoenicoxanthin => Astaxanthin. Phoenicoxanthin + 2 Reduced ferredoxin + H+ + Oxygen <=> Astaxanthin + 2 Oxidized ferredoxin + H2O (R07572, EC 1.14.15.24). Catalysed by beta-carotene 3-hydroxylase: 104426981, 104441723.
* Prephytoene diphosphate => 15-cis-Phytoene. Prephytoene diphosphate <=> all-trans-Phytoene + Diphosphate (R07270, EC 2.5.1.32). Catalysed by 15-cis-phytoene synthase: 104435673, 104442309, 104449767, 104449768.
* 15-cis-Phytoene => all-trans-Phytofluene. all-trans-Phytoene + Acceptor <=> all-trans-Phytofluene + Reduced acceptor (R04786, EC 1.3.5.5). Catalysed by 15-cis-phytoene desaturase: 104414241.
* all-trans-Neurosporene <=> beta-Zeacarotene (R04801, EC 5.5.1.19). Catalysed by lycopene beta-cyclase: 104444307.
* beta-Zeacarotene <=> 7,8-Dihydro-beta-carotene (R07856, EC 5.5.1.19). Catalysed by lycopene beta-cyclase: 104444307.
* Abscisate => 8'-Hydroxyabscisate. Abscisate + [Reduced NADPH---hemoprotein reductase] + Oxygen <=> 8'-Hydroxyabscisate + [Oxidized NADPH---hemoprotein reductase] + H2O (R07202, EC 1.14.14.137). Catalysed by (+)-abscisic acid 8'-hydroxylase: 104432702, 104444184, 104447893, 104453198.
* Abscisate => Abscisic acid glucose ester. Abscisate + UDP-glucose <=> Abscisic acid glucose ester + UDP (R07575, EC 2.4.1.263). Catalysed by abscisate beta-glucosyltransferase: 104418707, 104420500, 104420503.
* delta-Carotene <=> epsilon-Carotene (R07840, EC 5.5.1.18). Catalysed by lycopene epsilon-cyclase: 104438073.
* alpha-Cryptoxanthin => Lutein. alpha-Cryptoxanthin + 2 Reduced ferredoxin + H+ + Oxygen <=> Lutein + 2 Oxidized ferredoxin + H2O (R07851, EC 1.14.15.24). Catalysed by beta-carotene 3-hydroxylase: 104426981, 104441723.
* beta-Carotene <=> 9-cis-beta-Carotene (R10282, EC 5.2.1.14). Catalysed by beta-carotene isomerase: 120289955.
* 9-cis-beta-Carotene => 9-cis-10'-Apo-beta-carotenal. 9-cis-beta-Carotene + Oxygen <=> 9-cis-10'-Apo-beta-carotenal + beta-Ionone (R10557, EC 1.13.11.68). Catalysed by 9-cis-beta-carotene 9',10'-cleaving dioxygenase: 104444444.
* 9-cis-10'-Apo-beta-carotenal => Carlactone. 9-cis-10'-Apo-beta-carotenal + 2 Oxygen <=> Carlactone + (2E,4E,6E)-7-Hydroxy-4-methylhepta-2,4,6-trienal (R10558, EC 1.13.11.69). Catalysed by carlactone synthase / all-trans-10'-apo-beta-carotenal 13,14-cleaving dioxygenase: 104437781, 104439926.
* Carlactone <=> (11R)-Carlactonoic acid (R13560). Catalysed by carlactone C-19 oxidase: 104436317.
* (11R)-Carlactonoic acid => (11R)-Methyl carlactonoate. (11R)-Carlactonoic acid + S-Adenosyl-L-methionine <=> (11R)-Methyl carlactonoate + S-Adenosyl-L-homocysteine (R13561, EC 2.1.1.-). Catalysed by carlactonoate methyltransferase: 104419711.
* (11R)-Methyl carlactonoate => (11R)-Hydroxymethyl carlactonoate. (11R)-Methyl carlactonoate + 2-Oxoglutarate + Oxygen <=> (11R)-Hydroxymethyl carlactonoate + Succinate + CO2 (R13562, EC 1.14.11.-). Catalysed by methylcarlactonoate oxidoreductase: 104415118.
* Echinenone => 3'-Hydroxyechinenone. Echinenone + 2 Reduced ferredoxin + H+ + Oxygen <=> 3'-Hydroxyechinenone + 2 Oxidized ferredoxin + H2O (R07561, EC 1.14.15.24). Catalysed by beta-carotene 3-hydroxylase: 104426981, 104441723.
* 3'-Hydroxyechinenone => Adonixanthin. 3'-Hydroxyechinenone + 2 Reduced ferredoxin + H+ + Oxygen <=> Adonixanthin + 2 Oxidized ferredoxin + H2O (R07569, EC 1.14.15.24). Catalysed by beta-carotene 3-hydroxylase: 104426981, 104441723.
* Echinenone => 3-Hydroxyechinenone. Echinenone + 2 Reduced ferredoxin + H+ + Oxygen <=> 3-Hydroxyechinenone + 2 Oxidized ferredoxin + H2O (R07562, EC 1.14.15.24). Catalysed by beta-carotene 3-hydroxylase: 104426981, 104441723.
* 3-Hydroxyechinenone => Adonixanthin. 3-Hydroxyechinenone + 2 Reduced ferredoxin + H+ + Oxygen <=> Adonixanthin + 2 Oxidized ferredoxin + H2O (R07570, EC 1.14.15.24). Catalysed by beta-carotene 3-hydroxylase: 104426981, 104441723.
* Violaxanthin <=> Capsorubin (R07320, EC 5.3.99.8). Catalysed by capsanthin/capsorubin synthase: 104433962.
* Antheraxanthin <=> Capsanthin (R07321, EC 5.3.99.8). Catalysed by capsanthin/capsorubin synthase: 104433962.

Compounds on the reference map, across all species
Geranylgeranyl diphosphate; trans,trans-Farnesyl diphosphate; beta-Carotene; Prephytoene diphosphate; Presqualene diphosphate; all-trans-Phytoene; all-trans-Phytofluene; 15-cis-Phytoene; all-trans-zeta-Carotene; all-trans-Neurosporene; Lycopene; alpha-Carotene; beta-Zeacarotene; gamma-Carotene; Abscisate; Zeaxanthin; Antheraxanthin; Astaxanthin; Canthaxanthin; Capsanthin; Capsorubin; delta-Carotene; Zeinoxanthin; beta-Cryptoxanthin; Echinenone; Lutein; Neoxanthin; Neurosporaxanthin; Torulene; Violaxanthin; Strigol; Phaseic acid; 9'-cis-Neoxanthin; 9-cis-Violaxanthin; Xanthoxin; Xanthoxic acid; Abscisic aldehyde; Abscisic alcohol; 8'-Hydroxyabscisate; 9,9'-dicis-zeta-Carotene; 7,9,7',9'-tetracis-Lycopene; 1'-Hydroxy-gamma-carotene; 1'-Hydroxytorulene; 1'-Hydroxy-gamma-carotene glucoside; 1'-Hydroxy-gamma-carotene glucoside ester; 3,4-Dehydrolycopene; 3,4-Dehydrorhodopin; Anhydrorhodovibrin; Rhodovibrin; Hydroxyspirilloxanthin; Spirilloxanthin; 2-Ketospirilloxanthin; 2,2'-Diketospirilloxanthin; 3,4-Dihydroanhydrorhodovibrin; 3',4'-Dihydrorhodovibrin; 3,4,3',4'-Tetrahydrospirilloxanthin; Chloroxanthin; 3,4-Dihydrospheroidene; Demethylspheroidene; Spheroidene; Hydroxyspheroidene; Spheroidenone; Hydroxyspheroidenone; Chlorobactene; Hydroxychlorobactene; Hydroxychlorobactene glucoside; Hydroxychlorobactene glucoside ester; (2'S)-Deoxymyxol 2'-(2,4-di-O-methyl-alpha-L-fucoside); (3R,2'S)-Myxol 2'-(2,4-di-O-methyl-alpha-L-fucoside); (2'S)-Deoxymyxol 2'-alpha-L-fucoside; (3R,2'S)-Myxol 2'-alpha-L-fucoside; (3S,2'S)-4-Ketomyxol 2'-alpha-L-fucoside; Isorenieratene; 3'-Hydroxyechinenone; 3-Hydroxyechinenone; Phoenicoxanthin; Adonixanthin; Zeaxanthin diglucoside; Abscisic acid glucose ester; Dihydrophaseic acid; alpha-Cryptoxanthin; Thermocryptoxanthin; Thermozeaxanthin; Thermobiszeaxanthin; 4,4'-Diapophytoene; 4,4'-Diaponeurosporene; 4,4'-Diaponeurosporenic acid; Glucosyl-4,4'-diaponeurosporenoate; Staphyloxanthin; Rhodopinal; Rhodopinal glucoside; (2S,2'S)-Oscillol; (2S,2'S)-Oscillol 2,2'-di(alpha-L-fucoside); epsilon-Carotene; R.g.-Keto I; R.g.-Keto III; Thiothece-474; Okenone; Caloxanthin; Nostoxanthin; 7,8-Dihydro-beta-carotene; beta-Isorenieratene; Astaxanthin diester; Strigolactone ABC-rings; 5-Deoxystrigol; 7,9,9'-tricis-Neurosporene; 9,15,9'-tricis-zeta-Carotene; 15,9'-dicis-Phytofluene; 1-Hydroxy-1,2-dihydrolycopene; 4,4'-Diapolycopene; 4,4'-Diapolycopenedial; 4,4'-Diaponeurosporen-4-al; 4'-Apo-beta,psi-caroten-4'-al; 9-cis-beta-Carotene; 9-cis-10'-Apo-beta-carotenal; Carlactone; 4,4'-Diapolycopene-4,4'-dioate; Dihydroisopentenyldehydrorhodopin; Isopentenyldehydrorhodopin; Dihydrobisanhydrobacterioruberin; 1'-Hydroxy-1',2'-dihydro-beta,psi-caroten-4'-one; Bisanhydrobacterioruberin; Monoanhydrobacterioruberin; Bacterioruberin; Sorgomol; (11R)-Carlactonoic acid; (11R)-Methyl carlactonoate; (11R)-Hydroxymethyl carlactonoate

This pathway is Carotenoid biosynthesis - Eucalyptus grandis (rose gum).
KEGG pathway egr00906
Class: Metabolism > Metabolism of terpenoids and polyketides

Modules complete in this genome
* Abscisic acid biosynthesis, plants, 9'-cis-neoxanthin/9-cis-violaxanthin => abscisic acid (M00372)
* Lycopene biosynthesis, geranylgeranyl-PP => lycopene (M00097)
* Xanthophyll cycle (M01046)
* Zeaxanthin biosynthesis, lycopene => beta-carotene => zeaxanthin (M01045)

Related pathways
* Terpenoid backbone biosynthesis
